Organism: Coffea canephora
Source: MapMan bin assignment (PLAZA 5.0)

Pyridoxal 5'-phosphate synthase complex (4):
Cc01_g11250, Cc01_g14260, Cc02_g28570, Cc04_g03230

Salvage biosynthetic pathway (1):
Cc07_g08210

MapMan bin: Coenzyme metabolism > pyridoxalphosphate biosynthesis
Identifier: 7.7
Parent bin: Coenzyme metabolism
Child terms with annotated genes: Coenzyme metabolism > pyridoxalphosphate biosynthesis > pyridoxal 5'-phosphate synthase complex (4); Coenzyme metabolism > pyridoxalphosphate biosynthesis > salvage biosynthetic pathway (1)
